# Protein biosynthesis > mRNA quality control > NMD Nonsense-Mediated Decay > SMG1C protein kinase complex > component SMG9

Organism: Setaria viridis
Source: MapMan bin assignment (PLAZA 5.0)

Genes assigned to this bin (1):
- LOC117851872 (uncharacterized LOC117851872)

Identifier: 17.3.2.2.3
Parent bin: Protein biosynthesis > mRNA quality control > NMD Nonsense-Mediated Decay > SMG1C protein kinase complex
